MDP0000932292 targets (part 1 of 4)
Malus domestica, PlantRegMap

Method: promoter scan with the factor's binding motif, no further support

Genes with the motif in their promoter (7078):
MDP0000767179, MDP0000138275, MDP0000236942, MDP0000707092, MDP0000313133, MDP0000320946, MDP0000251916, MDP0000855442, MDP0000654837, MDP0000333347, MDP0000848358, MDP0000403091, MDP0000189681, MDP0000261248, MDP0000395870, MDP0000154013, MDP0000345372, MDP0000795431, MDP0000094058, MDP0000779896, MDP0000218396, MDP0000186646, MDP0000598705, MDP0000318546, MDP0000795736,
MDP0000376155, MDP0000320719, MDP0000149527, MDP0000630192, MDP0000315192, MDP0000187637, MDP0000354292, MDP0000172436, MDP0000287520, MDP0000322504, MDP0000135059, MDP0000246967, MDP0000542350, MDP0000310430, MDP0000804929, MDP0000249765, MDP0000194463, MDP0000234147, MDP0000129937, MDP0000949486, MDP0000356491, MDP0000476444, MDP0000324175, MDP0000231718, MDP0000300532,
MDP0000230996, MDP0000677411, MDP0000240930, MDP0000603582, MDP0000249098, MDP0000120387, MDP0000139990, MDP0000161842, MDP0000260963, MDP0000153362, MDP0000185489, MDP0000215116, MDP0000683913, MDP0000733336, MDP0000310374, MDP0000156135, MDP0000494411, MDP0000337892, MDP0000216187, MDP0000946378, MDP0000155718, MDP0000884702, MDP0000203838, MDP0000131397, MDP0000259640,
MDP0000160621, MDP0000541640, MDP0000318809, MDP0000319874, MDP0000523831, MDP0000295793, MDP0000232031, MDP0000251601, MDP0000186080, MDP0000140798, MDP0000277804, MDP0000797451, MDP0000211593, MDP0000249275, MDP0000184486, MDP0000640923, MDP0000267664, MDP0000129940, MDP0000903820, MDP0000417690, MDP0000260801, MDP0000196408, MDP0000249045, MDP0000251984, MDP0000230300,
MDP0000403867, MDP0000255696, MDP0000210114, MDP0000177104, MDP0000296542, MDP0000240771, MDP0000716001, MDP0000918514, MDP0000225539, MDP0000275704, MDP0000131577, MDP0000239152, MDP0000295231, MDP0000284488, MDP0000311434, MDP0000274039, MDP0000633623, MDP0000269857, MDP0000730194, MDP0000935667, MDP0000182835, MDP0000173059, MDP0000139297, MDP0000940496, MDP0000517955,
MDP0000275961, MDP0000313559, MDP0000133105, MDP0000321866, MDP0000256423, MDP0000656929, MDP0000151428, MDP0000184450, MDP0000286456, MDP0000289337, MDP0000228313, MDP0000300667, MDP0000192506, MDP0000305384, MDP0000768445, MDP0000511675, MDP0000240599, MDP0000149680, MDP0000283359, MDP0000258977, MDP0000191097, MDP0000296545, MDP0000528870, MDP0000316238, MDP0000128108,
MDP0000277016, MDP0000024484, MDP0000254412, MDP0000466668, MDP0000330473, MDP0000308617, MDP0000213421, MDP0000147846, MDP0000189425, MDP0000279154, MDP0000153044, MDP0000219014, MDP0000677634, MDP0000673553, MDP0000214674, MDP0000180849, MDP0000237694, MDP0000232309, MDP0000274003, MDP0000186556, MDP0000320123, MDP0000279487, MDP0000933348, MDP0000380229, MDP0000535786,
MDP0000580803, MDP0000833792, MDP0000750408, MDP0000124197, MDP0000143120, MDP0000881546, MDP0000133911, MDP0000316014, MDP0000211789, MDP0000633090, MDP0000292287, MDP0000282556, MDP0000161846, MDP0000231545, MDP0000613011, MDP0000193189, MDP0000149801, MDP0000815966, MDP0000149417, MDP0000204628, MDP0000275713, MDP0000817651, MDP0000920535, MDP0000375076, MDP0000309776,
MDP0000877582, MDP0000668130, MDP0000768644, MDP0000597821, MDP0000230980, MDP0000311776, MDP0000432904, MDP0000243726, MDP0000832916, MDP0000240673, MDP0000420318, MDP0000446914, MDP0000185713, MDP0000126384, MDP0000281672, MDP0000425955, MDP0000418768, MDP0000263823, MDP0000692632, MDP0000309145, MDP0000174501, MDP0000522218, MDP0000142786, MDP0000207799, MDP0000305793,
MDP0000643957, MDP0000735421, MDP0000821125, MDP0000547256, MDP0000118779, MDP0000136272, MDP0000234440, MDP0000588065, MDP0000892557, MDP0000274864, MDP0000152719, MDP0000299484, MDP0000225326, MDP0000259621, MDP0000171563, MDP0000314954, MDP0000890776, MDP0000145752, MDP0000894892, MDP0000195251, MDP0000121523, MDP0000164409, MDP0000265228, MDP0000322094, MDP0000656844,
MDP0000291647, MDP0000373295, MDP0000174076, MDP0000668516, MDP0000151379, MDP0000129677, MDP0000163714, MDP0000739149, MDP0000271770, MDP0000242941, MDP0000281828, MDP0000160747, MDP0000600720, MDP0000276970, MDP0000514035, MDP0000736832, MDP0000781533, MDP0000189372, MDP0000780674, MDP0000421679, MDP0000263576, MDP0000811981, MDP0000293582, MDP0000206298, MDP0000275088,
MDP0000299118, MDP0000695512, MDP0000930907, MDP0000185254, MDP0000781078, MDP0000196574, MDP0000198740, MDP0000273548, MDP0000157681, MDP0000290147, MDP0000938684, MDP0000864511, MDP0000225672, MDP0000197458, MDP0000266314, MDP0000272128, MDP0000220571, MDP0000213526, MDP0000222883, MDP0000451038, MDP0000150033, MDP0000258780, MDP0000572721, MDP0000181347, MDP0000355705,
MDP0000437680, MDP0000402656, MDP0000162864, MDP0000188868, MDP0000172451, MDP0000269740, MDP0000460684, MDP0000251794, MDP0000138221, MDP0000230697, MDP0000230592, MDP0000319792, MDP0000131262, MDP0000190067, MDP0000530789, MDP0000713403, MDP0000403482, MDP0000127758, MDP0000232410, MDP0000707914, MDP0000314074, MDP0000269403, MDP0000185304, MDP0000352702, MDP0000267794,
MDP0000199371, MDP0000709122, MDP0000807456, MDP0000696816, MDP0000271293, MDP0000321641, MDP0000144508, MDP0000040248, MDP0000127009, MDP0000232174, MDP0000353826, MDP0000290254, MDP0000314606, MDP0000296907, MDP0000205760, MDP0000154986, MDP0000629440, MDP0000232803, MDP0000208843, MDP0000489578, MDP0000523959, MDP0000893755, MDP0000210865, MDP0000291940, MDP0000124599,
MDP0000299504, MDP0000274020, MDP0000502440, MDP0000765891, MDP0000250124, MDP0000319909, MDP0000790026, MDP0000142478, MDP0000282827, MDP0000147794, MDP0000270789, MDP0000125650, MDP0000150465, MDP0000909548, MDP0000246501, MDP0000284211, MDP0000136541, MDP0000209919, MDP0000237113, MDP0000358462, MDP0000453207, MDP0000818940, MDP0000687763, MDP0000142734, MDP0000212954,
MDP0000137804, MDP0000201095, MDP0000547171, MDP0000750542, MDP0000279447, MDP0000683044, MDP0000238928, MDP0000153068, MDP0000266487, MDP0000124626, MDP0000250917, MDP0000228441, MDP0000301950, MDP0000255864, MDP0000771254, MDP0000201205, MDP0000221093, MDP0000216583, MDP0000560696, MDP0000801791, MDP0000228472, MDP0000394001, MDP0000256650, MDP0000121345, MDP0000241792,
MDP0000157374, MDP0000768772, MDP0000194265, MDP0000674982, MDP0000651617, MDP0000438728, MDP0000263883, MDP0000613781, MDP0000288619, MDP0000712707, MDP0000349802, MDP0000208514, MDP0000298711, MDP0000118955, MDP0000250254, MDP0000364885, MDP0000904172, MDP0000297283, MDP0000258868, MDP0000146696, MDP0000121633, MDP0000223038, MDP0000266119, MDP0000119800, MDP0000206858,
MDP0000814199, MDP0000316239, MDP0000171744, MDP0000286411, MDP0000572170, MDP0000171380, MDP0000204437, MDP0000277046, MDP0000258950, MDP0000810896, MDP0000186207, MDP0000295848, MDP0000229382, MDP0000207423, MDP0000275252, MDP0000134601, MDP0000221809, MDP0000188919, MDP0000065975, MDP0000360218, MDP0000231923, MDP0000304937, MDP0000438737, MDP0000143473, MDP0000597607,
MDP0000657135, MDP0000152438, MDP0000229007, MDP0000425375, MDP0000149686, MDP0000215444, MDP0000317681, MDP0000250026, MDP0000195207, MDP0000265733, MDP0000138293, MDP0000571945, MDP0000813278, MDP0000289061, MDP0000176668, MDP0000320684, MDP0000040238, MDP0000361134, MDP0000266102, MDP0000269988, MDP0000591819, MDP0000237498, MDP0000215219, MDP0000175377, MDP0000218428,
MDP0000222404, MDP0000266531, MDP0000321776, MDP0000287857, MDP0000901915, MDP0000288192, MDP0000275090, MDP0000212359, MDP0000225793, MDP0000224723, MDP0000701945, MDP0000491119, MDP0000255887, MDP0000229072, MDP0000700383, MDP0000267372, MDP0000893382, MDP0000314866, MDP0000195705, MDP0000266895, MDP0000334585, MDP0000258167, MDP0000306385, MDP0000200682, MDP0000875863,
MDP0000226868, MDP0000120425, MDP0000273242, MDP0000466386, MDP0000021772, MDP0000667895, MDP0000397215, MDP0000301243, MDP0000185251, MDP0000441758, MDP0000600192, MDP0000139739, MDP0000240079, MDP0000192617, MDP0000326719, MDP0000311868, MDP0000739927, MDP0000524677, MDP0000174411, MDP0000822302, MDP0000180538, MDP0000161139, MDP0000126850, MDP0000789853, MDP0000315289,
MDP0000884147, MDP0000782882, MDP0000507001, MDP0000305352, MDP0000139058, MDP0000669625, MDP0000308924, MDP0000272135, MDP0000218737, MDP0000692464, MDP0000209820, MDP0000700189, MDP0000224968, MDP0000158374, MDP0000687154, MDP0000317400, MDP0000279715, MDP0000222512, MDP0000297586, MDP0000835941, MDP0000218097, MDP0000319493, MDP0000209385, MDP0000190029, MDP0000823602,
MDP0000193159, MDP0000184965, MDP0000546454, MDP0000291992, MDP0000143757, MDP0000424234, MDP0000255423, MDP0000220481, MDP0000285617, MDP0000142835, MDP0000122371, MDP0000312565, MDP0000519783, MDP0000165946, MDP0000598443, MDP0000303627, MDP0000342898, MDP0000253442, MDP0000350622, MDP0000510539, MDP0000191379, MDP0000940395, MDP0000444686, MDP0000877369, MDP0000335132,
MDP0000376407, MDP0000204017, MDP0000779202, MDP0000244857, MDP0000121566, MDP0000150051, MDP0000040244, MDP0000279104, MDP0000306342, MDP0000271130, MDP0000257091, MDP0000922842, MDP0000183172, MDP0000303041, MDP0000596289, MDP0000580574, MDP0000298587, MDP0000259231, MDP0000188138, MDP0000249278, MDP0000122329, MDP0000638145, MDP0000782661, MDP0000210372, MDP0000124490,
MDP0000161275, MDP0000764121, MDP0000842264, MDP0000283457, MDP0000305834, MDP0000271685, MDP0000201744, MDP0000219627, MDP0000137327, MDP0000173149, MDP0000392194, MDP0000519155, MDP0000300854, MDP0000232030, MDP0000863730, MDP0000186762, MDP0000298557, MDP0000134680, MDP0000251244, MDP0000436834, MDP0000174069, MDP0000462997, MDP0000670457, MDP0000315743, MDP0000279733,
MDP0000155154, MDP0000557365, MDP0000172803, MDP0000353529, MDP0000166877, MDP0000225141, MDP0000134899, MDP0000264060, MDP0000339102, MDP0000185660, MDP0000279689, MDP0000139947, MDP0000835180, MDP0000182673, MDP0000294062, MDP0000827400, MDP0000262042, MDP0000629767, MDP0000596988, MDP0000462713, MDP0000266433, MDP0000128404, MDP0000124719, MDP0000855663, MDP0000254258,
MDP0000134347, MDP0000722905, MDP0000218522, MDP0000763960, MDP0000737672, MDP0000200376, MDP0000321679, MDP0000252034, MDP0000256468, MDP0000265669, MDP0000813805, MDP0000200820, MDP0000219146, MDP0000219187, MDP0000211730, MDP0000202690, MDP0000125575, MDP0000228500, MDP0000151273, MDP0000260784, MDP0000257271, MDP0000138249, MDP0000186541, MDP0000498797, MDP0000308750,
MDP0000577111, MDP0000479905, MDP0000282848, MDP0000896725, MDP0000276748, MDP0000172394, MDP0000783818, MDP0000937443, MDP0000127332, MDP0000127858, MDP0000274495, MDP0000242861, MDP0000283595, MDP0000316867, MDP0000222251, MDP0000282545, MDP0000139330, MDP0000211096, MDP0000609235, MDP0000231176, MDP0000172863, MDP0000253708, MDP0000142664, MDP0000875522, MDP0000282278,
MDP0000294628, MDP0000206000, MDP0000232609, MDP0000319596, MDP0000306980, MDP0000224875, MDP0000143143, MDP0000308925, MDP0000265036, MDP0000695365, MDP0000253224, MDP0000192747, MDP0000308790, MDP0000923780, MDP0000255157, MDP0000121756, MDP0000949327, MDP0000141615, MDP0000296859, MDP0000225680, MDP0000204077, MDP0000343244, MDP0000322329, MDP0000612011, MDP0000334474,
MDP0000255617, MDP0000289511, MDP0000311856, MDP0000122193, MDP0000172953, MDP0000197886, MDP0000213574, MDP0000278365, MDP0000249171, MDP0000225683, MDP0000271269, MDP0000240256, MDP0000672088, MDP0000149121, MDP0000210785, MDP0000276085, MDP0000277095, MDP0000201796, MDP0000131899, MDP0000157929, MDP0000201326, MDP0000360170, MDP0000272426, MDP0000194989, MDP0000284572,
MDP0000170457, MDP0000138444, MDP0000850301, MDP0000208374, MDP0000045645, MDP0000785123, MDP0000343219, MDP0000303816, MDP0000252318, MDP0000179145, MDP0000870881, MDP0000770377, MDP0000397753, MDP0000296541, MDP0000283028, MDP0000124536, MDP0000210492, MDP0000651396, MDP0000273948, MDP0000439245, MDP0000346808, MDP0000290236, MDP0000158008, MDP0000263170, MDP0000895313,
MDP0000156948, MDP0000220684, MDP0000286005, MDP0000929144, MDP0000177654, MDP0000886268, MDP0000154788, MDP0000193947, MDP0000306656, MDP0000193780, MDP0000214200, MDP0000238536, MDP0000122522, MDP0000268250, MDP0000635981, MDP0000160980, MDP0000182863, MDP0000260497, MDP0000212901, MDP0000349606, MDP0000296115, MDP0000826790, MDP0000174822, MDP0000311067, MDP0000308157,
MDP0000701514, MDP0000230799, MDP0000162598, MDP0000125344, MDP0000213191, MDP0000297478, MDP0000856032, MDP0000861250, MDP0000161691, MDP0000868044, MDP0000198994, MDP0000122201, MDP0000262602, MDP0000289804, MDP0000530864, MDP0000901982, MDP0000840574, MDP0000249107, MDP0000901134, MDP0000297585, MDP0000301960, MDP0000141678, MDP0000138811, MDP0000624839, MDP0000277562,
MDP0000799890, MDP0000536969, MDP0000131115, MDP0000265568, MDP0000293898, MDP0000234271, MDP0000669016, MDP0000320796, MDP0000649759, MDP0000241380, MDP0000127994, MDP0000338338, MDP0000454719, MDP0000545129, MDP0000246975, MDP0000281651, MDP0000286189, MDP0000883016, MDP0000914155, MDP0000284624, MDP0000181960, MDP0000377846, MDP0000257668, MDP0000322271, MDP0000214235,
MDP0000146221, MDP0000167937, MDP0000745725, MDP0000297821, MDP0000908881, MDP0000214748, MDP0000401553, MDP0000372535, MDP0000161375, MDP0000151687, MDP0000156103, MDP0000243227, MDP0000235672, MDP0000242152, MDP0000299333, MDP0000275412, MDP0000198402, MDP0000277296, MDP0000347722, MDP0000160639, MDP0000122465, MDP0000487042, MDP0000144837, MDP0000129308, MDP0000142019,
MDP0000850569, MDP0000201703, MDP0000744832, MDP0000232300, MDP0000173686, MDP0000169112, MDP0000125601, MDP0000127993, MDP0000315280, MDP0000261842, MDP0000257313, MDP0000132929, MDP0000370184, MDP0000750217, MDP0000281717, MDP0000167955, MDP0000277093, MDP0000539565, MDP0000131322, MDP0000139755, MDP0000230636, MDP0000207620, MDP0000295893, MDP0000227210, MDP0000163098,
MDP0000189624, MDP0000265271, MDP0000424620, MDP0000233594, MDP0000198539, MDP0000211260, MDP0000183506, MDP0000159096, MDP0000146703, MDP0000230369, MDP0000134619, MDP0000462149, MDP0000809004, MDP0000491503, MDP0000232179, MDP0000399594, MDP0000216269, MDP0000286700, MDP0000136248, MDP0000123414, MDP0000206784, MDP0000891103, MDP0000254197, MDP0000180637, MDP0000161195,
MDP0000274850, MDP0000343606, MDP0000146867, MDP0000205957, MDP0000595826, MDP0000898446, MDP0000190030, MDP0000273740, MDP0000233499, MDP0000665070, MDP0000396030, MDP0000129412, MDP0000229212, MDP0000449309, MDP0000306185, MDP0000142084, MDP0000255931, MDP0000280075, MDP0000292855, MDP0000655892, MDP0000275533, MDP0000307013, MDP0000506991, MDP0000291910, MDP0000443966,
MDP0000498229, MDP0000175904, MDP0000308794, MDP0000275997, MDP0000165690, MDP0000856286, MDP0000292177, MDP0000292846, MDP0000431602, MDP0000240626, MDP0000144197, MDP0000420309, MDP0000184228, MDP0000262923, MDP0000314303, MDP0000136642, MDP0000271593, MDP0000397367, MDP0000153290, MDP0000201074, MDP0000293516, MDP0000226252, MDP0000219282, MDP0000404198, MDP0000142873,
MDP0000316192, MDP0000354471, MDP0000207588, MDP0000234798, MDP0000341021, MDP0000260339, MDP0000160422, MDP0000256949, MDP0000320600, MDP0000301516, MDP0000269158, MDP0000252256, MDP0000500215, MDP0000290004, MDP0000619261, MDP0000203391, MDP0000319444, MDP0000567118, MDP0000187687, MDP0000182253, MDP0000138972, MDP0000843400, MDP0000263431, MDP0000255134, MDP0000244993,
MDP0000184234, MDP0000205080, MDP0000229796, MDP0000867150, MDP0000151484, MDP0000170822, MDP0000309160, MDP0000589518, MDP0000438765, MDP0000233619, MDP0000149385, MDP0000383276, MDP0000196816, MDP0000827937, MDP0000687839, MDP0000443824, MDP0000192041, MDP0000777125, MDP0000413272, MDP0000948404, MDP0000213757, MDP0000544538, MDP0000310598, MDP0000164823, MDP0000186303,
MDP0000869939, MDP0000261236, MDP0000152966, MDP0000184045, MDP0000478139, MDP0000147428, MDP0000206932, MDP0000322165, MDP0000536815, MDP0000152377, MDP0000293087, MDP0000160965, MDP0000160938, MDP0000160704, MDP0000128653, MDP0000286332, MDP0000518347, MDP0000587292, MDP0000681654, MDP0000254589, MDP0000296372, MDP0000333423, MDP0000300726, MDP0000812209, MDP0000141429,
MDP0000245560, MDP0000213147, MDP0000296383, MDP0000670900, MDP0000178641, MDP0000215191, MDP0000688862, MDP0000222377, MDP0000843015, MDP0000132671, MDP0000293609, MDP0000192109, MDP0000251137, MDP0000152067, MDP0000140313, MDP0000233893, MDP0000182763, MDP0000658409, MDP0000276462, MDP0000195974, MDP0000128624, MDP0000208220, MDP0000153224, MDP0000880306, MDP0000149857,
MDP0000201766, MDP0000198602, MDP0000306557, MDP0000302995, MDP0000782892, MDP0000236607, MDP0000271302, MDP0000551921, MDP0000200425, MDP0000121291, MDP0000159058, MDP0000228175, MDP0000915989, MDP0000146969, MDP0000715815, MDP0000197869, MDP0000155018, MDP0000128803, MDP0000124742, MDP0000614155, MDP0000832599, MDP0000290457, MDP0000129617, MDP0000311033, MDP0000273839,
MDP0000744896, MDP0000176449, MDP0000159747, MDP0000290476, MDP0000258604, MDP0000513437, MDP0000644255, MDP0000563698, MDP0000279256, MDP0000160876, MDP0000745534, MDP0000319574, MDP0000166059, MDP0000385309, MDP0000899281, MDP0000224125, MDP0000252025, MDP0000617396, MDP0000157423, MDP0000176510, MDP0000322173, MDP0000274063, MDP0000225534, MDP0000282782, MDP0000777253,
MDP0000267478, MDP0000133203, MDP0000308517, MDP0000253445, MDP0000624583, MDP0000707614, MDP0000207564, MDP0000136799, MDP0000660290, MDP0000160435, MDP0000217341, MDP0000201866, MDP0000224902, MDP0000148645, MDP0000598628, MDP0000678373, MDP0000146671, MDP0000210484, MDP0000237553, MDP0000534893, MDP0000717000, MDP0000158815, MDP0000148832, MDP0000189746, MDP0000165699,
MDP0000300135, MDP0000132870, MDP0000216026, MDP0000180310, MDP0000862557, MDP0000202258, MDP0000130849, MDP0000924440, MDP0000828015, MDP0000298437, MDP0000160614, MDP0000121948, MDP0000289556, MDP0000202050, MDP0000306730, MDP0000543224, MDP0000176019, MDP0000158932, MDP0000259704, MDP0000537488, MDP0000166937, MDP0000234464, MDP0000288237, MDP0000892057, MDP0000199110,
MDP0000428283, MDP0000254524, MDP0000174368, MDP0000173566, MDP0000139637, MDP0000243559, MDP0000154506, MDP0000304527, MDP0000145422, MDP0000792664, MDP0000156002, MDP0000275840, MDP0000165534, MDP0000179962, MDP0000247620, MDP0000224491, MDP0000920009, MDP0000074782, MDP0000321850, MDP0000574641, MDP0000623607, MDP0000295931, MDP0000155725, MDP0000317660, MDP0000369910,
MDP0000197162, MDP0000304061, MDP0000145521, MDP0000223871, MDP0000488182, MDP0000170857, MDP0000602146, MDP0000157816, MDP0000212239, MDP0000497313, MDP0000412781, MDP0000251268, MDP0000444838, MDP0000623220, MDP0000638087, MDP0000303662, MDP0000940061, MDP0000209577, MDP0000149531, MDP0000132805, MDP0000231722, MDP0000172801, MDP0000262473, MDP0000264329, MDP0000555913,
MDP0000272879, MDP0000244593, MDP0000944290, MDP0000140324, MDP0000228483, MDP0000584432, MDP0000123977, MDP0000171451, MDP0000136698, MDP0000157029, MDP0000361944, MDP0000175169, MDP0000252446, MDP0000864969, MDP0000805832, MDP0000220163, MDP0000167354, MDP0000406399, MDP0000247050, MDP0000588582, MDP0000122897, MDP0000725491, MDP0000418277, MDP0000191944, MDP0000221160,
MDP0000274560, MDP0000186560, MDP0000150776, MDP0000615514, MDP0000197812, MDP0000230174, MDP0000803411, MDP0000295965, MDP0000640764, MDP0000142814, MDP0000205256, MDP0000135954, MDP0000292844, MDP0000148247, MDP0000119680, MDP0000156045, MDP0000186547, MDP0000231392, MDP0000183286, MDP0000250093, MDP0000145065, MDP0000264661, MDP0000453217, MDP0000193664, MDP0000294382,
MDP0000180227, MDP0000157382, MDP0000187697, MDP0000234983, MDP0000356224, MDP0000266782, MDP0000246572, MDP0000208025, MDP0000200455, MDP0000157824, MDP0000159916, MDP0000404409, MDP0000167843, MDP0000878946, MDP0000667377, MDP0000417190, MDP0000120913, MDP0000242151, MDP0000297962, MDP0000153023, MDP0000460309, MDP0000310867, MDP0000842796, MDP0000462686, MDP0000157526,
MDP0000317079, MDP0000542539, MDP0000178197, MDP0000828993, MDP0000326734, MDP0000390563, MDP0000305676, MDP0000361141, MDP0000266087, MDP0000248838, MDP0000237772, MDP0000920404, MDP0000552080, MDP0000661731, MDP0000154115, MDP0000868562, MDP0000874742, MDP0000177998, MDP0000128121, MDP0000816652, MDP0000187805, MDP0000855334, MDP0000138059, MDP0000276576, MDP0000141481,
MDP0000746621, MDP0000489995, MDP0000268388, MDP0000742797, MDP0000315677, MDP0000801537, MDP0000924199, MDP0000164478, MDP0000220242, MDP0000455990, MDP0000212007, MDP0000605632, MDP0000229364, MDP0000242538, MDP0000532986, MDP0000302779, MDP0000279862, MDP0000153381, MDP0000314562, MDP0000706981, MDP0000266765, MDP0000825188, MDP0000844994, MDP0000097845, MDP0000631583,
MDP0000757636, MDP0000688900, MDP0000622247, MDP0000132263, MDP0000291419, MDP0000912164, MDP0000233150, MDP0000155032, MDP0000916479, MDP0000213813, MDP0000610716, MDP0000147356, MDP0000250224, MDP0000786620, MDP0000147415, MDP0000275804, MDP0000323047, MDP0000723275, MDP0000252619, MDP0000211180, MDP0000627216, MDP0000250399, MDP0000899966, MDP0000875783, MDP0000225700,
MDP0000231153, MDP0000318284, MDP0000319700, MDP0000387146, MDP0000280252, MDP0000320213, MDP0000241889, MDP0000176853, MDP0000232101, MDP0000832787, MDP0000234989, MDP0000135262, MDP0000677840, MDP0000178821, MDP0000321548, MDP0000206334, MDP0000090281, MDP0000426657, MDP0000287881, MDP0000284713, MDP0000123242, MDP0000688712, MDP0000488686, MDP0000122039, MDP0000187200,
MDP0000917312, MDP0000204383, MDP0000761756, MDP0000243574, MDP0000127491, MDP0000316281, MDP0000350214, MDP0000777702, MDP0000672487, MDP0000819132, MDP0000192979, MDP0000227626, MDP0000136041, MDP0000217355, MDP0000303625, MDP0000336261, MDP0000320696, MDP0000595519, MDP0000231092, MDP0000186031, MDP0000441088, MDP0000578243, MDP0000086566, MDP0000137366, MDP0000245567,
MDP0000659634, MDP0000223661, MDP0000541757, MDP0000190839, MDP0000833042, MDP0000312016, MDP0000274685, MDP0000342721, MDP0000131570, MDP0000261822, MDP0000175861, MDP0000240744, MDP0000320511, MDP0000257539, MDP0000412417, MDP0000203941, MDP0000722559, MDP0000294064, MDP0000603399, MDP0000461015, MDP0000243102, MDP0000327253, MDP0000617187, MDP0000755113, MDP0000659695,
MDP0000246585, MDP0000215259, MDP0000838746, MDP0000288378, MDP0000163618, MDP0000319225, MDP0000894596, MDP0000304352, MDP0000300400, MDP0000819523, MDP0000125194, MDP0000237536, MDP0000201487, MDP0000522643, MDP0000949412, MDP0000222503, MDP0000156016, MDP0000930755, MDP0000236732, MDP0000164359, MDP0000428602, MDP0000430909, MDP0000120204, MDP0000191798, MDP0000661908,
MDP0000345119, MDP0000237405, MDP0000304867, MDP0000221523, MDP0000208585, MDP0000161954, MDP0000593382, MDP0000315338, MDP0000136254, MDP0000123571, MDP0000948214, MDP0000245017, MDP0000849609, MDP0000931116, MDP0000288199, MDP0000193481, MDP0000321308, MDP0000290650, MDP0000217945, MDP0000235118, MDP0000139465, MDP0000281232, MDP0000316000, MDP0000132641, MDP0000152275,
MDP0000143629, MDP0000558661, MDP0000230802, MDP0000133202, MDP0000219093, MDP0000845882, MDP0000220285, MDP0000281060, MDP0000229755, MDP0000292494, MDP0000222539, MDP0000688645, MDP0000239824, MDP0000274797, MDP0000913255, MDP0000647569, MDP0000843744, MDP0000757787, MDP0000179437, MDP0000684365, MDP0000932944, MDP0000128281, MDP0000339087, MDP0000191663, MDP0000808773,
MDP0000314518, MDP0000164138, MDP0000236317, MDP0000234164, MDP0000180936, MDP0000231418, MDP0000305034, MDP0000304369, MDP0000317931, MDP0000543627, MDP0000200810, MDP0000014365, MDP0000303062, MDP0000534942, MDP0000208198, MDP0000394411, MDP0000253362, MDP0000672486, MDP0000422652, MDP0000236798, MDP0000120668, MDP0000186322, MDP0000415454, MDP0000336777, MDP0000304528,
MDP0000947744, MDP0000253214, MDP0000313051, MDP0000312778, MDP0000275151, MDP0000426372, MDP0000175055, MDP0000273230, MDP0000407301, MDP0000119856, MDP0000123418, MDP0000304954, MDP0000166087, MDP0000153556, MDP0000226194, MDP0000688394, MDP0000173924, MDP0000122842, MDP0000222291, MDP0000213697, MDP0000664405, MDP0000135665, MDP0000229876, MDP0000163467, MDP0000662999,
MDP0000576110, MDP0000247888, MDP0000657423, MDP0000128136, MDP0000190316, MDP0000130173, MDP0000269869, MDP0000184962, MDP0000131597, MDP0000279340, MDP0000077736, MDP0000266271, MDP0000794528, MDP0000785413, MDP0000236719, MDP0000522860, MDP0000568871, MDP0000869389, MDP0000298598, MDP0000566648, MDP0000306712, MDP0000225251, MDP0000208635, MDP0000214488, MDP0000594632,
MDP0000242596, MDP0000427950, MDP0000300361, MDP0000804479, MDP0000219686, MDP0000199004, MDP0000259187, MDP0000130127, MDP0000313374, MDP0000658686, MDP0000883162, MDP0000248907, MDP0000703914, MDP0000301677, MDP0000809276, MDP0000693156, MDP0000401219, MDP0000162891, MDP0000885638, MDP0000153395, MDP0000390368, MDP0000283804, MDP0000769702, MDP0000226755, MDP0000124211,
MDP0000149513, MDP0000340624, MDP0000238674, MDP0000309677, MDP0000056491, MDP0000789132, MDP0000177168, MDP0000158313, MDP0000235417, MDP0000130539, MDP0000297900, MDP0000000999, MDP0000889223, MDP0000218549, MDP0000120033, MDP0000438931, MDP0000251701, MDP0000150492, MDP0000196107, MDP0000253721, MDP0000300456, MDP0000235621, MDP0000314407, MDP0000136104, MDP0000256276,
MDP0000251594, MDP0000164872, MDP0000314803, MDP0000191926, MDP0000886230, MDP0000321445, MDP0000162755, MDP0000201745, MDP0000306700, MDP0000298546, MDP0000474161, MDP0000316658, MDP0000222305, MDP0000265371, MDP0000835454, MDP0000302198, MDP0000258737, MDP0000694848, MDP0000294359, MDP0000233582, MDP0000947641, MDP0000185846, MDP0000351018, MDP0000235548, MDP0000708928,
MDP0000154938, MDP0000161979, MDP0000899407, MDP0000227346, MDP0000516949, MDP0000199145, MDP0000362758, MDP0000164378, MDP0000206646, MDP0000127234, MDP0000154049, MDP0000224859, MDP0000296304, MDP0000121646, MDP0000177991, MDP0000176227, MDP0000152903, MDP0000280910, MDP0000942678, MDP0000676131, MDP0000199921, MDP0000252629, MDP0000743523, MDP0000216107, MDP0000405913,
MDP0000247636, MDP0000122739, MDP0000911085, MDP0000316345, MDP0000350627, MDP0000142676, MDP0000491277, MDP0000282228, MDP0000322985, MDP0000221926, MDP0000581116, MDP0000136836, MDP0000619099, MDP0000135530, MDP0000885639, MDP0000174437, MDP0000249342, MDP0000620745, MDP0000921864, MDP0000288583, MDP0000301925, MDP0000180376, MDP0000289982, MDP0000297576, MDP0000419045,
MDP0000159280, MDP0000286576, MDP0000262472, MDP0000179423, MDP0000237953, MDP0000200799, MDP0000227562, MDP0000177219, MDP0000325739, MDP0000603488, MDP0000087056, MDP0000317322, MDP0000562257, MDP0000244422, MDP0000298429, MDP0000298491, MDP0000678218, MDP0000225376, MDP0000152364, MDP0000511674, MDP0000320233, MDP0000135244, MDP0000198103, MDP0000519168, MDP0000258417,
MDP0000220989, MDP0000447111, MDP0000170524, MDP0000325851, MDP0000123802, MDP0000904458, MDP0000200232, MDP0000851580, MDP0000653526, MDP0000303666, MDP0000207889, MDP0000425942, MDP0000182066, MDP0000360526, MDP0000631128, MDP0000199002, MDP0000142394, MDP0000306327, MDP0000165486, MDP0000807796, MDP0000311951, MDP0000290932, MDP0000134189, MDP0000320714, MDP0000768891
